# Vesicle trafficking > Golgi-ER retrograde trafficking > protein cargo receptor activities > membrane protein cargo receptor (RER1)

Organism: Saccharum spontaneum
Source: MapMan bin assignment (PLAZA 5.0)

Genes assigned to this bin (12):
Sspon.03G0018300-1A, Sspon.03G0018300-1T, Sspon.03G0018300-2C, Sspon.03G0018300-2T, Sspon.03G0018300-3D, Sspon.06G0019360-1B, Sspon.06G0033080-1D, Sspon.08G0001850-1A, Sspon.08G0001850-2B, Sspon.08G0001850-3C, Sspon.08G0001850-4D, Sspon.08G0027850-1D

Identifier: 22.2.2.5
Parent bin: Vesicle trafficking > Golgi-ER retrograde trafficking > protein cargo receptor activities
